Organism: Mus musculus (translated from human by orthology)
Evidence: text mining, prediction, high-throughput screens or automatic expansion of pathway diagrams; not curated as such by hand

Text-mined or predicted regulation:
Phosphorylation at Ser486 by Ins1 [REACH; PMID 21148297]; Ins2 [REACH; PMID 21148297]
Phosphorylation at Ser696 by Ins1 [REACH; PMID 21148297]; Ins2 [REACH; PMID 21148297]
Phosphorylation at Thr715 by Ins1 [REACH; PMID 21148297]; Ins2 [REACH; PMID 21148297]

Target: Ralgapa2
Identifier: A3KGS3
Protein name: Ral GTPase-activating protein subunit alpha-2